Organism: Stenotrophomonas chelatiphaga. Proteins placed by automatic annotation (unreviewed entries).

Sub-pathway: chorismate from D-erythrose 4-phosphate and phosphoenolpyruvate
Step 1 of 7: 3-deoxy-7-phosphoheptulonate synthase (EC 2.5.1.54). Genes: ABB28_04370 (A0A0R0D3B7)
  D-erythrose 4-phosphate + phosphoenolpyruvate + H2O = 7-phospho-2-dehydro-3-deoxy-D-arabino-heptonate + phosphate [RHEA:14717]
Step 2 of 7: 3-dehydroquinate synthase (EC 4.2.3.4). Genes: aroB (ABB28_11320, A0A0R0CU96)
  7-phospho-2-dehydro-3-deoxy-D-arabino-heptonate = 3-dehydroquinate + phosphate [RHEA:21968]
Step 3 of 7: 3-dehydroquinate dehydratase (EC 4.2.1.10). Genes: ABB28_14280 (A0A0R0CTM1), aroQ (ABB28_04185, A0A0R0D392), aroD (ABB28_09935, A0A0R0D611)
  3-dehydroquinate = 3-dehydroshikimate + H2O [RHEA:21096]
Step 4 of 7: shikimate dehydrogenase (NADP(+)) (EC 1.1.1.25). Genes: aroE (ABB28_10395, A0A0R0D4G4)
  shikimate + NADP(+) = 3-dehydroshikimate + NADPH + H(+) [RHEA:17737]
Step 5 of 7: shikimate kinase (EC 2.7.1.71). Genes: aroK (ABB28_11325, A0A0R0CVP7)
  shikimate + ATP = 3-phosphoshikimate + ADP + H(+) [RHEA:13121]
Step 6 of 7: 3-phosphoshikimate 1-carboxyvinyltransferase (EC 2.5.1.19). Genes: aroA (ABB28_00675, A0A0R0D7R6)
  3-phosphoshikimate + phosphoenolpyruvate = 5-O-(1-carboxyvinyl)-3-phosphoshikimate + phosphate [RHEA:21256]
Step 7 of 7: chorismate synthase (EC 4.2.3.5). Genes: aroC (ABB28_15280, A0A0R0CK40)
  5-O-(1-carboxyvinyl)-3-phosphoshikimate = chorismate + phosphate [RHEA:21020]

Pathway: chorismate biosynthesis (metabolic intermediate biosynthesis) in Stenotrophomonas chelatiphaga.
